Ribosome 50S subunit in Tamlana carrageenivorans UJ94

Genome GCF_002893765.1 (Bacteroidota); 33 of 33 orthologous groups present.

- RplA, Ribosomal protein L1 (COG0081): C1A40_RS10705 (WP_067148788.1, 229 aa)
- RplB, Ribosomal protein L2 (COG0090): C1A40_RS03800 (WP_067147340.1, 275 aa)
- RplC, Ribosomal protein L3 (COG0087): C1A40_RS03815 (WP_067147336.1, 205 aa)
- RplD, Ribosomal protein L4 (COG0088): C1A40_RS03810 (WP_102994735.1, 209 aa)
- RplE, Ribosomal protein L5 (COG0094): C1A40_RS03755 (WP_102994733.1, 183 aa)
- RplF, Ribosomal protein L6P/L9E (COG0097): C1A40_RS03740 (WP_067147361.1, 180 aa)
- RplI, Ribosomal protein L9 (COG0359): C1A40_RS17620 (WP_102997022.1, 147 aa)
- RplJ, Ribosomal protein L10 (COG0244): C1A40_RS10710 (WP_067148785.1, 173 aa)
- RplK, Ribosomal protein L11 (COG0080): C1A40_RS10700 (WP_067148791.1, 145 aa)
- RplL, Ribosomal protein L7/L12 (COG0222): C1A40_RS10715 (WP_067148782.1, 124 aa)
- RplM, Ribosomal protein L13 (COG0102): C1A40_RS08055 (WP_067145100.1, 151 aa)
- RplN, Ribosomal protein L14 (COG0093): C1A40_RS03765 (WP_067147352.1, 122 aa)
- RplO, Ribosomal protein L15 (COG0200): C1A40_RS03720 (WP_102994728.1, 150 aa)
- RplP, Ribosomal protein L16/L10AE (COG0197): C1A40_RS03780 (WP_067147348.1, 139 aa)
- RplQ, Ribosomal protein L17 (COG0203): C1A40_RS03680 (WP_067147397.1, 157 aa)
- RplR, Ribosomal protein L18 (COG0256): C1A40_RS03735 (WP_102994731.1, 118 aa)
- RplS, Ribosomal protein L19 (COG0335): C1A40_RS17900 (WP_102997264.1, 116 aa)
- RplT, Ribosomal protein L20 (COG0292): C1A40_RS17290 (WP_067150884.1, 114 aa)
- RplU, Ribosomal protein L21 (COG0261): C1A40_RS09025 (WP_102995613.1, 166 aa)
- RplV, Ribosomal protein L22 (COG0091): C1A40_RS03790 (WP_067147344.1, 135 aa)
- RplW, Ribosomal protein L23 (COG0089): C1A40_RS03805 (WP_019386269.1, 96 aa)
- RplX, Ribosomal protein L24 (COG0198): C1A40_RS03760 (WP_102994734.1, 103 aa)
- RplY, Ribosomal protein L25 (general stress protein Ctc) (COG1825): C1A40_RS04655 (WP_102994878.1, 207 aa)
- RpmA, Ribosomal protein L27 (COG0211): C1A40_RS09030 (WP_013869859.1, 86 aa)
- RpmB, Ribosomal protein L28 (COG0227): C1A40_RS01655 (WP_067148698.1, 78 aa)
- RpmC, Ribosomal protein L29 (COG0255): C1A40_RS03775 (WP_067147350.1, 63 aa)
- RpmD, Ribosomal protein L30/L7E (COG1841): C1A40_RS03725 (WP_102994729.1, 59 aa)
- RpmE, Ribosomal protein L31 (COG0254): C1A40_RS01300 (WP_102994317.1, 83 aa)
- RpmF, Ribosomal protein L32 (COG0333): C1A40_RS06330 (WP_067145427.1, 67 aa)
- RpmG, Ribosomal protein L33 (COG0267): C1A40_RS01650 (WP_102994372.1, 60 aa)
- RpmH, Ribosomal protein L34 (COG0230): C1A40_RS01250 (WP_076700048.1, 53 aa)
- RpmI, Ribosomal protein L35 (COG0291): C1A40_RS17285 (WP_067150881.1, 65 aa)
- RpmJ, Ribosomal protein L36 (COG0257): C1A40_RS03705 (WP_013305171.1, 38 aa)
